Trueperella pyogenes EMSSI48
============================

Carbohydrate-active enzymes of this genome, by CAZy family (locus or protein name [GenBank protein]).
Taxonomy ID: 1661
Lineage: cellular organisms; Bacteria; Bacillati; Actinomycetota; Actinomycetes; Actinomycetales; Actinomycetaceae; Trueperella
Glycoside Hydrolases (GH) in 32 proteins; GlycosylTransferases (GT) in 28 proteins; Carbohydrate Esterases (CE) in 2 proteins; Carbohydrate-Binding Modules (CBM) in 11 proteins

GH2 (3): M1F28_01870 [UVJ58153.1]; M1F28_01570 [UVJ58096.1]; M1F28_03170 (UidA) [UVJ58385.1]
GH3 (1): M1F28_03180 [UVJ58387.1]
GH4 (1): M1F28_00495 [UVJ57900.1]
GH13 (9): M1F28_01735 [UVJ58128.1]; M1F28_07965 [UVJ57422.1]; M1F28_07770 [UVJ57384.1]; M1F28_02575 [UVJ58286.1]; M1F28_07945 [UVJ57418.1]; M1F28_02570 (TreS) [UVJ58285.1]; M1F28_00670 [UVJ57930.1]; M1F28_02530 [UVJ58278.1]; M1F28_04335 (TreY) [UVJ58605.1]
GH20+CBM32 (1): M1F28_01565 [UVJ58095.1]
GH29 (1): M1F28_09375 [UVJ57691.1]
GH31 (1): M1F28_07775 [UVJ57385.1]
GH33 (1): M1F28_06570 [UVJ57156.1]
GH33+GH123+CBM32 (1): M1F28_09185 [UVJ57653.1]
GH36 (1): M1F28_00395 [UVJ57881.1]
GH77 (1): M1F28_03075 (MalQ) [UVJ58369.1]
GH112 (1): M1F28_09430 (GnpA) [UVJ57702.1]
GH123 (1): M1F28_08825 [UVJ57583.1]
GT2 (10): M1F28_07590 [UVJ57349.1]; M1F28_07605 [UVJ57352.1]; M1F28_07610 [UVJ57353.1]; M1F28_00550 [UVJ57909.1]; M1F28_07505 [UVJ57333.1]; M1F28_03005 [UVJ58359.1]; M1F28_02970 [UVJ58352.1]; M1F28_04725 [UVJ58674.1]; M1F28_03015 (fragment) [UVJ58361.1]; M1F28_02990 [UVJ58356.1]
GT4 (8): M1F28_07560 [UVJ57344.1]; M1F28_06040 [UVJ57064.1]; M1F28_07535 [UVJ57339.1]; M1F28_07550 [UVJ57342.1]; M1F28_05115 (GlgA) [UVJ56895.1]; M1F28_07495 [UVJ57331.1]; M1F28_04420 [UVJ58615.1]; M1F28_02955 [UVJ58349.1]
GT28 (1): M1F28_03760 (MurG) [UVJ58496.1]
GT35 (1): M1F28_02605 [UVJ58292.1]
GT39 (1): M1F28_08295 [UVJ58762.1]
GT51 (2): M1F28_00685 [UVJ57932.1]; M1F28_09905 [UVJ57792.1]
GT119 (2): M1F28_03755 [UVJ58495.1]; M1F28_00105 [UVJ57825.1]
GTnc (3): M1F28_07455 [UVJ57324.1]; M1F28_07510 [UVJ57334.1]; M1F28_07565 [UVJ57345.1]
CE9 (1): M1F28_02295 [UVJ58234.1]
CE14 (1): M1F28_08085 (McA) [UVJ57444.1]
CBM32+GH101+CBM32 (1): M1F28_02655 [UVJ58301.1]
CBM32+GH16 (1): M1F28_00415 [UVJ57885.1]
CBM32+GH20+CBM32 (1): M1F28_02660 [UVJ58302.1]
CBM48+GH13 (4): M1F28_02560 (GlgB) [UVJ58283.1]; M1F28_02615 (GlgX) [UVJ58294.1]; M1F28_04330 (TreZ) [UVJ58604.1]; M1F28_04340 (GlgX) [UVJ58606.1]
CBM50 (1): M1F28_02170 [UVJ58209.1]
CBM50+CBM50+CBM50+GH23 (1): M1F28_04195 [UVJ58578.1]